# FANhyb_icon20555500_s.1.g00001.1 targets (part 2 of 3)

Organism: Fragaria x ananassa
Source: PlantRegMap
Method: promoter scan with the factor's binding motif, no further support

Genes with the motif in their promoter, continued:
FANhyb_icon00065871_a.1.g00001.1, FANhyb_icon18951379_o.1.g00001.1, FANhyb_icon00016709_a.1.g00001.1, FANhyb_icon18113231_s.1.g00001.1, FANhyb_rscf00000772.1.g00007.1, FANhyb_icon18732045_s.1.g00001.1, FANhyb_icon00017110_a.1.g00001.1, FANhyb_rscf00004857.1.g00001.1, FANhyb_icon00030175_a.1.g00001.1, FANhyb_rscf00000130.1.g00010.1, FANhyb_icon00016892_a.1.g00001.1, FANhyb_icon19024845_s.1.g00001.1, FANhyb_icon00048535_a.1.g00001.1, FANhyb_icon00036936_a.1.g00001.1, FANhyb_icon00038484_a.1.g00001.1, FANhyb_icon00004256_a.1.g00001.1, FANhyb_rscf00000729.1.g00008.1, FANhyb_icon00002977_a.1.g00001.1, FANhyb_rscf00000454.1.g00004.1, FANhyb_rscf00001337.1.g00006.1, FANhyb_rscf00000070.1.g00004.1, FANhyb_icon20184211_s.1.g00001.1, FANhyb_icon00037554_a.1.g00001.1, FANhyb_icon19507465_s.1.g00001.1, FANhyb_rscf00001069.1.g00003.1,
FANhyb_icon19470487_s.1.g00002.1, FANhyb_icon00054504_a.1.g00001.1, FANhyb_icon17052106_r.1.g00001.1, FANhyb_iscf00115498_s.1.g00001.1, FANhyb_rscf00002800.1.g00001.1, FANhyb_icon19185231_o.1.g00001.1, FANhyb_icon00033630_a.1.g00001.1, FANhyb_icon00015978_a.1.g00001.1, FANhyb_icon00040719_a.1.g00001.1, FANhyb_rscf00002083.1.g00002.1, FANhyb_rscf00001412.1.g00004.1, FANhyb_rscf00001088.1.g00002.1, FANhyb_rscf00001077.1.g00004.1, FANhyb_rscf00000551.1.g00006.1, FANhyb_rscf00004540.1.g00001.1, FANhyb_icon14653085_s.1.g00001.1, FANhyb_icon18354513_s.1.g00001.1, FANhyb_icon19649925_s.1.g00001.1, FANhyb_icon00040709_a.1.g00001.1, FANhyb_iscf00280951_s.1.g00001.1, FANhyb_icon17752459_s.1.g00001.1, FANhyb_icon20222165_s.1.g00001.1, FANhyb_rscf00000828.1.g00002.1, FANhyb_icon18558697_s.1.g00001.1, FANhyb_icon16202097_s.1.g00001.1,
FANhyb_rscf00000614.1.g00011.1, FANhyb_rscf00001482.1.g00004.1, FANhyb_icon20482065_s.1.g00001.1, FANhyb_rscf00001168.1.g00002.1, FANhyb_icon00038009_a.1.g00001.1, FANhyb_icon00043653_a.1.g00001.1, FANhyb_icon13651491_s.1.g00001.1, FANhyb_icon17666697_r.1.g00001.1, FANhyb_rscf00000090.1.g00002.1, FANhyb_icon00027912_a.1.g00001.1, FANhyb_rscf00001191.1.g00003.1, FANhyb_icon00029982_a.1.g00001.1, FANhyb_icon19813091_s.1.g00001.1, FANhyb_rscf00007486.1.g00001.1, FANhyb_rscf00000764.1.g00004.1, FANhyb_icon00027359_a.1.g00001.1, FANhyb_icon00035315_a.1.g00001.1, FANhyb_icon16773703_o.1.g00001.1, FANhyb_rscf00000990.1.g00004.1, FANhyb_rscf00000097.1.g00003.1, FANhyb_icon00034303_a.1.g00001.1, FANhyb_icon17473182_o.1.g00001.1, FANhyb_icon00017809_a.1.g00001.1, FANhyb_rscf00000192.1.g00002.1, FANhyb_icon13620707_s.1.g00001.1,
FANhyb_iscf00046799_s.1.g00001.1, FANhyb_icon00020325_a.1.g00001.1, FANhyb_rscf00002502.1.g00002.1, FANhyb_rscf00000626.1.g00005.1, FANhyb_icon00025182_a.1.g00001.1, FANhyb_rscf00005676.1.g00001.1, FANhyb_icon00022506_a.1.g00001.1, FANhyb_icon00006508_a.1.g00001.1, FANhyb_rscf00002230.1.g00001.1, FANhyb_icon00047634_a.1.g00001.1, FANhyb_rscf00000023.1.g00027.1, FANhyb_icon00013797_a.1.g00001.1, FANhyb_icon19827123_s.1.g00001.1, FANhyb_icon00010018_a.1.g00001.1, FANhyb_icon19754489_s.1.g00001.1, FANhyb_icon00018972_a.1.g00001.1, FANhyb_icon17043354_o.1.g00001.1, FANhyb_icon00003054_a.1.g00001.1, FANhyb_icon00017497_a.1.g00001.1, FANhyb_rscf00000073.1.g00025.1, FANhyb_rscf00000987.1.g00002.1, FANhyb_rscf00003112.1.g00001.1, FANhyb_rscf00000009.1.g00010.1, FANhyb_rscf00003157.1.g00002.1, FANhyb_rscf00000758.1.g00004.1,
FANhyb_icon00005899_a.1.g00001.1, FANhyb_icon13959077_s.1.g00001.1, FANhyb_rscf00001173.1.g00005.1, FANhyb_rscf00004920.1.g00001.1, FANhyb_rscf00002105.1.g00001.1, FANhyb_icon20415763_s.1.g00001.1, FANhyb_icon00006886_a.1.g00001.1, FANhyb_rscf00000068.1.g00005.1, FANhyb_rscf00000329.1.g00021.1, FANhyb_icon00020137_a.1.g00001.1, FANhyb_rscf00000907.1.g00004.1, FANhyb_rscf00000027.1.g00002.1, FANhyb_icon00042080_a.1.g00001.1, FANhyb_icon00009859_a.1.g00001.1, FANhyb_icon00041354_a.1.g00001.1, FANhyb_icon00054171_a.1.g00001.1, FANhyb_rscf00006368.1.g00001.1, FANhyb_icon00006825_a.1.g00001.1, FANhyb_rscf00001751.1.g00004.1, FANhyb_icon00016559_a.1.g00001.1, FANhyb_icon00013831_a.1.g00001.1, FANhyb_icon00054712_a.1.g00001.1, FANhyb_icon00000450_a.1.g00001.1, FANhyb_rscf00002974.1.g00001.1, FANhyb_rscf00006990.1.g00001.1,
FANhyb_icon16011461_o.1.g00001.1, FANhyb_rscf00000026.1.g00035.1, FANhyb_icon00058822_a.1.g00001.1, FANhyb_icon15309725_s.1.g00001.1, FANhyb_icon15446827_o.1.g00001.1, FANhyb_icon19339149_s.1.g00001.1, FANhyb_rscf00006683.1.g00001.1, FANhyb_icon00002799_a.1.g00001.1, FANhyb_icon00033382_a.1.g00001.1, FANhyb_icon00007313_a.1.g00001.1, FANhyb_icon00030355_a.1.g00001.1, FANhyb_icon17061908_s.1.g00001.1, FANhyb_icon17720111_o.1.g00001.1, FANhyb_icon16211265_r.1.g00002.1, FANhyb_icon00029167_a.1.g00001.1, FANhyb_rscf00000077.1.g00003.1, FANhyb_rscf00000197.1.g00001.1, FANhyb_icon14488253_s.1.g00001.1, FANhyb_icon15857340_o.1.g00001.1, FANhyb_icon20125417_s.1.g00001.1, FANhyb_icon00002663_a.1.g00001.1, FANhyb_icon00001774_a.1.g00001.1, FANhyb_rscf00001727.1.g00001.1, FANhyb_icon00054014_a.1.g00001.1, FANhyb_rscf00003355.1.g00001.1,
FANhyb_icon00055135_a.1.g00001.1, FANhyb_icon19068979_r.1.g00001.1, FANhyb_icon00023329_a.1.g00001.1, FANhyb_rscf00001696.1.g00001.1, FANhyb_icon18262821_s.1.g00001.1, FANhyb_icon00025565_a.1.g00001.1, FANhyb_icon00012542_a.1.g00001.1, FANhyb_icon15650136_s.1.g00001.1, FANhyb_icon00034386_a.1.g00001.1, FANhyb_icon00020287_a.1.g00001.1, FANhyb_icon00007265_a.1.g00001.1, FANhyb_rscf00000104.1.g00004.1, FANhyb_icon00059643_a.1.g00001.1, FANhyb_icon00004719_a.1.g00001.1, FANhyb_icon00001122_a.1.g00001.1, FANhyb_rscf00000458.1.g00004.1, FANhyb_icon00017524_a.1.g00001.1, FANhyb_rscf00000904.1.g00004.1, FANhyb_rscf00000392.1.g00001.1, FANhyb_icon00031834_a.1.g00002.1, FANhyb_icon17122823_r.1.g00001.1, FANhyb_icon17632663_o.1.g00001.1, FANhyb_icon00025066_a.1.g00001.1, FANhyb_rscf00002845.1.g00001.1, FANhyb_icon19038045_r.1.g00001.1,
FANhyb_iscf00353659_s.1.g00001.1, FANhyb_icon00016618_a.1.g00001.1, FANhyb_rscf00003705.1.g00002.1, FANhyb_rscf00000224.1.g00017.1, FANhyb_icon00007809_a.1.g00001.1, FANhyb_icon18683559_s.1.g00001.1, FANhyb_icon00012577_a.1.g00001.1, FANhyb_rscf00003034.1.g00001.1, FANhyb_rscf00000017.1.g00034.1, FANhyb_icon18290295_o.1.g00001.1, FANhyb_icon00024795_a.1.g00002.1, FANhyb_icon19722287_s.1.g00001.1, FANhyb_icon17334684_o.1.g00001.1, FANhyb_icon19942091_s.1.g00001.1, FANhyb_icon18205009_s.1.g00001.1, FANhyb_icon00005202_a.1.g00001.1, FANhyb_icon00008513_a.1.g00001.1, FANhyb_rscf00000108.1.g00010.1, FANhyb_rscf00001255.1.g00003.1, FANhyb_icon15163425_o.1.g00001.1, FANhyb_icon00016359_a.1.g00001.1, FANhyb_icon19425839_s.1.g00001.1, FANhyb_rscf00000135.1.g00015.1, FANhyb_rscf00000742.1.g00006.1, FANhyb_icon00011200_a.1.g00001.1,
FANhyb_icon15469595_s.1.g00001.1, FANhyb_rscf00002939.1.g00001.1, FANhyb_rscf00000215.1.g00013.1, FANhyb_rscf00000415.1.g00008.1, FANhyb_rscf00002899.1.g00002.1, FANhyb_rscf00001817.1.g00001.1, FANhyb_rscf00005061.1.g00001.1, FANhyb_iscf00306466_s.1.g00001.1, FANhyb_icon18955871_o.1.g00001.1, FANhyb_icon13434559_s.1.g00001.1, FANhyb_rscf00000702.1.g00001.1, FANhyb_rscf00000220.1.g00007.1, FANhyb_icon15961402_r.1.g00001.1, FANhyb_icon00018485_a.1.g00001.1, FANhyb_icon00007716_a.1.g00001.1, FANhyb_rscf00000432.1.g00007.1, FANhyb_rscf00000454.1.g00009.1, FANhyb_icon20219497_s.1.g00001.1, FANhyb_icon18659031_o.1.g00001.1, FANhyb_icon00014088_a.1.g00001.1, FANhyb_icon16379407_o.1.g00001.1, FANhyb_icon20121253_s.1.g00001.1, FANhyb_icon00019179_a.1.g00001.1, FANhyb_rscf00000574.1.g00005.1, FANhyb_icon00014518_a.1.g00001.1,
FANhyb_icon00050818_a.1.g00001.1, FANhyb_rscf00001769.1.g00001.1, FANhyb_icon00047386_a.1.g00001.1, FANhyb_icon00051509_a.1.g00001.1, FANhyb_icon00045029_a.1.g00001.1, FANhyb_icon00051700_a.1.g00001.1, FANhyb_rscf00001120.1.g00001.1, FANhyb_icon00049811_a.1.g00001.1, FANhyb_icon14049621_s.1.g00001.1, FANhyb_icon00016142_a.1.g00001.1, FANhyb_rscf00000928.1.g00005.1, FANhyb_rscf00001455.1.g00003.1, FANhyb_icon00016144_a.1.g00001.1, FANhyb_rscf00000248.1.g00006.1, FANhyb_icon00012307_a.1.g00001.1, FANhyb_rscf00000175.1.g00004.1, FANhyb_icon15700684_s.1.g00001.1, FANhyb_icon14671967_s.1.g00001.1, FANhyb_icon00063435_a.1.g00001.1, FANhyb_rscf00000193.1.g00007.1, FANhyb_rscf00000008.1.g00016.1, FANhyb_rscf00000148.1.g00012.1, FANhyb_rscf00000554.1.g00007.1, FANhyb_icon20626406_s.1.g00001.1, FANhyb_rscf00000264.1.g00002.1,
FANhyb_rscf00000626.1.g00006.1, FANhyb_rscf00002552.1.g00003.1, FANhyb_icon16994434_s.1.g00001.1, FANhyb_icon00015989_a.1.g00001.1, FANhyb_rscf00000381.1.g00005.1, FANhyb_rscf00000722.1.g00008.1, FANhyb_rscf00000926.1.g00004.1, FANhyb_rscf00000482.1.g00009.1, FANhyb_rscf00001565.1.g00004.1, FANhyb_rscf00000866.1.g00002.1, FANhyb_rscf00000142.1.g00019.1, FANhyb_icon00038391_a.1.g00001.1, FANhyb_rscf00000291.1.g00012.1, FANhyb_icon00011742_a.1.g00001.1, FANhyb_icon18681953_r.1.g00001.1, FANhyb_rscf00000904.1.g00006.1, FANhyb_icon19206001_s.1.g00001.1, FANhyb_icon15816178_s.1.g00001.1, FANhyb_icon00047911_a.1.g00001.1, FANhyb_icon00005817_a.1.g00001.1, FANhyb_rscf00001153.1.g00004.1, FANhyb_rscf00005085.1.g00001.1, FANhyb_icon20023683_s.1.g00001.1, FANhyb_rscf00000120.1.g00011.1, FANhyb_icon19074221_r.1.g00001.1,
FANhyb_rscf00000102.1.g00019.1, FANhyb_rscf00000196.1.g00014.1, FANhyb_icon00038250_a.1.g00001.1, FANhyb_icon15882774_o.1.g00001.1, FANhyb_icon00006006_a.1.g00001.1, FANhyb_icon00001941_a.1.g00001.1, FANhyb_icon20162693_s.1.g00001.1, FANhyb_icon16053475_o.1.g00001.1, FANhyb_icon00036905_a.1.g00001.1, FANhyb_rscf00000044.1.g00026.1, FANhyb_icon17232512_o.1.g00001.1, FANhyb_icon20251393_s.1.g00001.1, FANhyb_icon00053161_a.1.g00001.1, FANhyb_icon00034859_a.1.g00001.1, FANhyb_icon00045875_a.1.g00001.1, FANhyb_icon15082811_o.1.g00001.1, FANhyb_icon19309061_r.1.g00001.1, FANhyb_rscf00006775.1.g00001.1, FANhyb_rscf00001111.1.g00002.1, FANhyb_rscf00000148.1.g00006.1, FANhyb_rscf00000682.1.g00005.1, FANhyb_icon00001341_a.1.g00001.1, FANhyb_rscf00000275.1.g00006.1, FANhyb_icon13515925_s.1.g00001.1, FANhyb_icon00046486_a.1.g00001.1,
FANhyb_rscf00000133.1.g00011.1, FANhyb_icon00012762_a.1.g00001.1, FANhyb_icon00023367_a.1.g00001.1, FANhyb_icon00020976_a.1.g00001.1, FANhyb_icon19202479_o.1.g00001.1, FANhyb_rscf00004604.1.g00001.1, FANhyb_icon00050535_a.1.g00001.1, FANhyb_icon00039626_a.1.g00001.1, FANhyb_icon17000936_o.1.g00001.1, FANhyb_icon00017172_a.1.g00001.1, FANhyb_icon00052274_a.1.g00001.1, FANhyb_rscf00000049.1.g00005.1, FANhyb_icon18962331_s.1.g00001.1, FANhyb_rscf00003235.1.g00001.1, FANhyb_icon00059834_a.1.g00001.1, FANhyb_icon00004106_a.1.g00001.1, FANhyb_icon13637937_r.1.g00001.1, FANhyb_rscf00000131.1.g00019.1, FANhyb_icon00047148_a.1.g00001.1, FANhyb_rscf00000368.1.g00003.1, FANhyb_icon19755693_s.1.g00001.1, FANhyb_rscf00006472.1.g00001.1, FANhyb_icon17484986_s.1.g00001.1, FANhyb_icon00035719_a.1.g00001.1, FANhyb_icon18515587_s.1.g00001.1,
FANhyb_icon00006424_a.1.g00001.1, FANhyb_icon00000901_a.1.g00001.1, FANhyb_icon00005040_a.1.g00001.1, FANhyb_icon00060335_a.1.g00001.1, FANhyb_icon00038643_a.1.g00001.1, FANhyb_iscf00084141_2_s.1.g00001.1, FANhyb_rscf00000413.1.g00007.1, FANhyb_icon00044998_a.1.g00001.1, FANhyb_icon00043376_a.1.g00001.1, FANhyb_icon00007253_a.1.g00001.1, FANhyb_icon00010480_a.1.g00001.1, FANhyb_icon19351139_o.1.g00001.1, FANhyb_rscf00000124.1.g00011.1, FANhyb_icon00056817_a.1.g00001.1, FANhyb_icon00014121_a.1.g00001.1, FANhyb_rscf00000544.1.g00003.1, FANhyb_icon19656107_s.1.g00001.1, FANhyb_icon00019632_a.1.g00001.1, FANhyb_icon00001524_a.1.g00001.1, FANhyb_rscf00006786.1.g00001.1, FANhyb_icon19594787_s.1.g00001.1, FANhyb_rscf00000205.1.g00012.1, FANhyb_icon19238309_o.1.g00001.1, FANhyb_icon00007512_a.1.g00001.1, FANhyb_icon00015492_a.1.g00001.1,
FANhyb_rscf00000354.1.g00003.1, FANhyb_icon00063254_a.1.g00001.1, FANhyb_icon18839865_o.1.g00001.1, FANhyb_icon17291900_s.1.g00001.1, FANhyb_rscf00005503.1.g00001.1, FANhyb_icon00010208_a.1.g00001.1, FANhyb_rscf00003766.1.g00001.1, FANhyb_icon19951051_s.1.g00001.1, FANhyb_icon00041043_a.1.g00001.1, FANhyb_rscf00001724.1.g00001.1, FANhyb_icon00052206_a.1.g00001.1, FANhyb_icon00028225_a.1.g00001.1, FANhyb_icon20294425_s.1.g00002.1, FANhyb_rscf00000773.1.g00005.1, FANhyb_rscf00005732.1.g00001.1, FANhyb_icon00055746_a.1.g00001.1, FANhyb_icon16900636_r.1.g00001.1, FANhyb_rscf00000998.1.g00002.1, FANhyb_icon00003333_a.1.g00001.1, FANhyb_icon00005086_a.1.g00001.1, FANhyb_rscf00003985.1.g00001.1, FANhyb_icon00021769_a.1.g00001.1, FANhyb_icon14718553_r.1.g00001.1, FANhyb_icon16754741_s.1.g00001.1, FANhyb_icon00005170_a.1.g00001.1,
FANhyb_rscf00000071.1.g00020.1, FANhyb_rscf00001059.1.g00001.1, FANhyb_rscf00000814.1.g00006.1, FANhyb_rscf00000117.1.g00015.1, FANhyb_icon00027564_a.1.g00001.1, FANhyb_icon16617459_r.1.g00001.1, FANhyb_rscf00000117.1.g00011.1, FANhyb_rscf00001156.1.g00001.1, FANhyb_icon00003595_a.1.g00001.1, FANhyb_rscf00001597.1.g00003.1, FANhyb_rscf00001389.1.g00003.1, FANhyb_icon16546843_s.1.g00001.1, FANhyb_icon00027551_a.1.g00001.1, FANhyb_icon17494758_o.1.g00001.1, FANhyb_icon18858231_s.1.g00001.1, FANhyb_icon00003735_a.1.g00001.1, FANhyb_rscf00000015.1.g00028.1, FANhyb_icon00012047_a.1.g00001.1, FANhyb_rscf00000932.1.g00004.1, FANhyb_icon00038585_a.1.g00001.1, FANhyb_icon00012557_a.1.g00001.1, FANhyb_icon15321351_s.1.g00001.1, FANhyb_icon18180187_r.1.g00001.1, FANhyb_icon15910290_r.1.g00001.1, FANhyb_icon13533309_s.1.g00001.1,
FANhyb_icon00000455_a.1.g00001.1, FANhyb_icon19359813_s.1.g00001.1, FANhyb_icon00009774_a.1.g00001.1, FANhyb_icon16703539_s.1.g00001.1, FANhyb_icon00059177_a.1.g00002.1, FANhyb_icon16592839_s.1.g00001.1, FANhyb_rscf00000138.1.g00011.1, FANhyb_icon19420437_s.1.g00001.1, FANhyb_rscf00000322.1.g00007.1, FANhyb_icon16161287_o.1.g00001.1, FANhyb_icon00023192_a.1.g00001.1, FANhyb_icon17670117_s.1.g00002.1, FANhyb_icon00014669_a.1.g00001.1, FANhyb_rscf00000338.1.g00009.1, FANhyb_rscf00006753.1.g00001.1, FANhyb_icon00051073_a.1.g00001.1, FANhyb_rscf00000075.1.g00017.1, FANhyb_rscf00000156.1.g00014.1, FANhyb_icon00048213_a.1.g00001.1, FANhyb_iscf00232445_3_s.1.g00001.1, FANhyb_rscf00004423.1.g00001.1, FANhyb_rscf00001003.1.g00004.1, FANhyb_icon00026575_a.1.g00001.1, FANhyb_icon00033373_a.1.g00001.1, FANhyb_icon00024461_a.1.g00001.1,
FANhyb_icon18422123_o.1.g00001.1, FANhyb_icon00016718_a.1.g00001.1, FANhyb_icon00063424_a.1.g00001.1, FANhyb_rscf00000118.1.g00002.1, FANhyb_icon00042521_a.1.g00001.1, FANhyb_rscf00002643.1.g00002.1, FANhyb_icon16775075_o.1.g00001.1, FANhyb_icon00004434_a.1.g00001.1, FANhyb_icon17896007_s.1.g00001.1, FANhyb_icon20070007_s.1.g00001.1, FANhyb_rscf00000542.1.g00003.1, FANhyb_icon00037439_a.1.g00001.1, FANhyb_rscf00000782.1.g00003.1, FANhyb_rscf00000030.1.g00006.1, FANhyb_icon18466859_o.1.g00001.1, FANhyb_icon00035136_a.1.g00001.1, FANhyb_icon13350301_o.1.g00001.1, FANhyb_icon00006493_a.1.g00001.1, FANhyb_icon16211265_r.1.g00001.1, FANhyb_icon20614966_s.1.g00001.1, FANhyb_icon00011784_a.1.g00001.1, FANhyb_icon19903599_s.1.g00001.1, FANhyb_icon00005606_a.1.g00001.1, FANhyb_rscf00003568.1.g00001.1, FANhyb_rscf00001348.1.g00004.1,
FANhyb_icon00002049_a.1.g00002.1, FANhyb_rscf00000782.1.g00006.1, FANhyb_rscf00001644.1.g00002.1, FANhyb_icon16557893_s.1.g00001.1, FANhyb_icon18988299_s.1.g00001.1, FANhyb_rscf00000163.1.g00018.1, FANhyb_icon17960841_s.1.g00001.1, FANhyb_rscf00001915.1.g00001.1, FANhyb_icon00003764_a.1.g00001.1, FANhyb_iscf00111637_s.1.g00001.1, FANhyb_icon00045192_a.1.g00001.1, FANhyb_icon00040178_a.1.g00001.1, FANhyb_icon13362925_r.1.g00001.1, FANhyb_icon16533355_o.1.g00001.1, FANhyb_rscf00001673.1.g00001.1, FANhyb_icon17676477_s.1.g00001.1, FANhyb_rscf00002246.1.g00001.1, FANhyb_rscf00002098.1.g00003.1, FANhyb_icon00051206_a.1.g00001.1, FANhyb_icon19312373_o.1.g00001.1, FANhyb_rscf00001679.1.g00003.1, FANhyb_icon00019711_a.1.g00001.1, FANhyb_icon00048386_a.1.g00001.1, FANhyb_icon00017866_a.1.g00001.1, FANhyb_rscf00000761.1.g00008.1,
FANhyb_rscf00000787.1.g00004.1, FANhyb_icon17452622_r.1.g00001.1, FANhyb_icon18058697_s.1.g00001.1, FANhyb_rscf00001235.1.g00005.1, FANhyb_iscf00086371_s.1.g00002.1, FANhyb_rscf00001388.1.g00001.1, FANhyb_icon18370561_s.1.g00001.1, FANhyb_icon00023946_a.1.g00001.1, FANhyb_icon16382099_s.1.g00001.1, FANhyb_rscf00001426.1.g00004.1, FANhyb_rscf00000336.1.g00008.1, FANhyb_icon17487764_o.1.g00001.1, FANhyb_rscf00000095.1.g00014.1, FANhyb_rscf00001351.1.g00001.1, FANhyb_iscf00086371_s.1.g00001.1, FANhyb_icon00044552_a.1.g00001.1, FANhyb_icon19041939_o.1.g00001.1, FANhyb_icon20364541_s.1.g00001.1, FANhyb_rscf00000190.1.g00006.1, FANhyb_rscf00000101.1.g00006.1, FANhyb_rscf00000027.1.g00007.1, FANhyb_rscf00001219.1.g00008.1, FANhyb_rscf00000932.1.g00003.1, FANhyb_icon00048278_a.1.g00001.1, FANhyb_rscf00002602.1.g00001.1,
FANhyb_icon00027858_a.1.g00001.1, FANhyb_icon18274501_o.1.g00001.1, FANhyb_rscf00000764.1.g00005.1, FANhyb_rscf00000376.1.g00005.1, FANhyb_icon00039922_a.1.g00001.1, FANhyb_rscf00002323.1.g00001.1, FANhyb_icon00038626_a.1.g00001.1, FANhyb_icon16131651_s.1.g00001.1, FANhyb_icon00039740_a.1.g00001.1, FANhyb_icon20377245_s.1.g00001.1, FANhyb_rscf00000081.1.g00010.1, FANhyb_icon18508075_o.1.g00001.1, FANhyb_icon00001160_a.1.g00001.1, FANhyb_icon00057432_a.1.g00001.1, FANhyb_icon14696335_s.1.g00001.1, FANhyb_icon00011989_a.1.g00001.1, FANhyb_icon00053040_a.1.g00001.1, FANhyb_rscf00002481.1.g00001.1, FANhyb_icon20095649_s.1.g00001.1, FANhyb_icon00022141_a.1.g00001.1, FANhyb_icon00029265_a.1.g00001.1, FANhyb_icon18951161_s.1.g00001.1, FANhyb_icon00011072_a.1.g00001.1, FANhyb_icon20258353_s.1.g00001.1, FANhyb_icon00015447_a.1.g00001.1,
FANhyb_rscf00001050.1.g00006.1, FANhyb_icon19230559_o.1.g00001.1, FANhyb_icon18653003_r.1.g00001.1, FANhyb_rscf00000613.1.g00005.1, FANhyb_icon15687778_o.1.g00001.1, FANhyb_rscf00000021.1.g00012.1, FANhyb_icon13685319_r.1.g00001.1, FANhyb_icon00014305_a.1.g00001.1, FANhyb_icon00028042_a.1.g00001.1, FANhyb_rscf00003299.1.g00001.1, FANhyb_icon00058285_a.1.g00001.1, FANhyb_icon00015767_a.1.g00001.1, FANhyb_icon18295673_s.1.g00001.1, FANhyb_rscf00003214.1.g00001.1, FANhyb_icon00005232_a.1.g00001.1, FANhyb_rscf00002747.1.g00001.1, FANhyb_rscf00000386.1.g00013.1, FANhyb_icon00040719_a.1.g00002.1, FANhyb_icon00007950_a.1.g00001.1, FANhyb_rscf00004444.1.g00001.1, FANhyb_icon16377603_r.1.g00001.1, FANhyb_icon16322329_o.1.g00001.1, FANhyb_icon19010091_o.1.g00001.1, FANhyb_icon00034461_a.1.g00001.1, FANhyb_icon00029947_a.1.g00001.1,
FANhyb_rscf00000158.1.g00002.1, FANhyb_rscf00003895.1.g00001.1, FANhyb_rscf00000166.1.g00018.1, FANhyb_icon00032901_a.1.g00001.1, FANhyb_icon18489679_s.1.g00001.1, FANhyb_rscf00002684.1.g00001.1, FANhyb_icon00001194_a.1.g00001.1, FANhyb_icon20089955_s.1.g00001.1, FANhyb_icon00000352_a.1.g00001.1, FANhyb_iscf00060740_s.1.g00001.1, FANhyb_icon17087054_o.1.g00001.1, FANhyb_rscf00001977.1.g00002.1, FANhyb_rscf00006786.1.g00002.1, FANhyb_rscf00005334.1.g00001.1, FANhyb_icon00015080_a.1.g00001.1, FANhyb_icon00010674_a.1.g00001.1, FANhyb_icon00020203_a.1.g00001.1, FANhyb_rscf00001160.1.g00002.1, FANhyb_icon00015194_a.1.g00001.1, FANhyb_icon00041176_a.1.g00001.1, FANhyb_icon00029520_a.1.g00001.1, FANhyb_icon17248680_r.1.g00001.1, FANhyb_icon15812544_o.1.g00001.1, FANhyb_rscf00000037.1.g00026.1, FANhyb_icon18085341_s.1.g00001.1,
FANhyb_icon00017556_a.1.g00001.1, FANhyb_rscf00000211.1.g00006.1, FANhyb_icon00053931_a.1.g00001.1, FANhyb_icon18453807_s.1.g00001.1, FANhyb_rscf00002747.1.g00002.1, FANhyb_icon18269049_o.1.g00001.1, FANhyb_icon18338931_o.1.g00001.1, FANhyb_icon00008987_a.1.g00001.1, FANhyb_rscf00000020.1.g00037.1, FANhyb_icon00057689_a.1.g00001.1, FANhyb_rscf00000675.1.g00004.1, FANhyb_icon20026913_s.1.g00001.1, FANhyb_icon00008610_a.1.g00001.1, FANhyb_icon16283333_o.1.g00001.1, FANhyb_icon00010785_a.1.g00001.1, FANhyb_icon16558409_o.1.g00001.1, FANhyb_rscf00000073.1.g00003.1, FANhyb_icon18317539_s.1.g00001.1, FANhyb_rscf00004193.1.g00002.1, FANhyb_icon19224691_o.1.g00001.1, FANhyb_rscf00000074.1.g00008.1, FANhyb_icon00040153_a.1.g00001.1, FANhyb_icon15768050_r.1.g00001.1, FANhyb_rscf00006777.1.g00001.1, FANhyb_rscf00005567.1.g00001.1,
FANhyb_rscf00000519.1.g00002.1, FANhyb_rscf00001036.1.g00002.1, FANhyb_rscf00000866.1.g00001.1, FANhyb_icon18623111_o.1.g00001.1, FANhyb_icon00036752_a.1.g00001.1, FANhyb_rscf00000298.1.g00007.1, FANhyb_rscf00000138.1.g00010.1, FANhyb_icon19248307_r.1.g00001.1, FANhyb_iscf00111815_s.1.g00001.1, FANhyb_rscf00006753.1.g00002.1, FANhyb_icon19232519_o.1.g00001.1, FANhyb_rscf00000066.1.g00010.1, FANhyb_icon17104142_r.1.g00001.1, FANhyb_icon16863882_r.1.g00001.1, FANhyb_rscf00000950.1.g00001.1, FANhyb_icon00004675_a.1.g00001.1, FANhyb_rscf00003464.1.g00001.1, FANhyb_icon14970309_r.1.g00001.1, FANhyb_icon17555799_o.1.g00001.1, FANhyb_rscf00003776.1.g00001.1, FANhyb_icon18319439_o.1.g00001.1, FANhyb_rscf00003240.1.g00001.1, FANhyb_icon00063649_a.1.g00001.1, FANhyb_icon18083585_s.1.g00001.1, FANhyb_icon18959393_s.1.g00001.1,
FANhyb_rscf00000045.1.g00012.1, FANhyb_icon18684713_s.1.g00001.1, FANhyb_icon00007185_a.1.g00001.1, FANhyb_rscf00000201.1.g00013.1, FANhyb_icon00065871_a.1.g00002.1, FANhyb_icon00022784_a.1.g00001.1, FANhyb_rscf00002212.1.g00001.1, FANhyb_icon00009964_a.1.g00001.1, FANhyb_rscf00000481.1.g00010.1, FANhyb_rscf00006081.1.g00001.1, FANhyb_icon13417369_s.1.g00001.1, FANhyb_icon15433199_o.1.g00001.1, FANhyb_icon00034919_a.1.g00001.1, FANhyb_icon00049710_a.1.g00001.1, FANhyb_icon00060300_a.1.g00001.1, FANhyb_icon00007086_a.1.g00001.1, FANhyb_icon00004561_a.1.g00001.1, FANhyb_icon15344337_o.1.g00002.1, FANhyb_icon00064920_a.1.g00001.1, FANhyb_icon00007862_a.1.g00001.1, FANhyb_rscf00000001.1.g00042.1, FANhyb_icon00009014_a.1.g00001.1, FANhyb_rscf00000678.1.g00001.1, FANhyb_rscf00000006.1.g00016.1, FANhyb_icon19940971_s.1.g00001.1,
FANhyb_icon00008688_a.1.g00001.1, FANhyb_icon16687983_s.1.g00001.1, FANhyb_rscf00000005.1.g00038.1, FANhyb_rscf00005163.1.g00001.1, FANhyb_icon00000823_a.1.g00001.1, FANhyb_icon17648175_o.1.g00001.1, FANhyb_icon18701317_s.1.g00001.1, FANhyb_icon18501863_s.1.g00002.1, FANhyb_icon20322779_s.1.g00001.1, FANhyb_rscf00001418.1.g00001.1, FANhyb_icon00019090_a.1.g00001.1, FANhyb_icon20602174_s.1.g00001.1, FANhyb_icon00016663_a.1.g00002.1, FANhyb_rscf00000620.1.g00001.1, FANhyb_iscf00087511_1_r.1.g00001.1, FANhyb_icon18267765_r.1.g00001.1, FANhyb_icon19992559_s.1.g00001.1, FANhyb_rscf00000248.1.g00005.1, FANhyb_rscf00000451.1.g00010.1, FANhyb_icon19554275_s.1.g00001.1, FANhyb_icon00025650_a.1.g00001.1, FANhyb_rscf00000131.1.g00016.1, FANhyb_rscf00000170.1.g00007.1, FANhyb_icon17280084_s.1.g00001.1, FANhyb_rscf00000011.1.g00008.1,
FANhyb_icon00042444_a.1.g00001.1, FANhyb_rscf00001333.1.g00002.1, FANhyb_icon15325775_s.1.g00001.1, FANhyb_icon00004981_a.1.g00001.1, FANhyb_icon18091237_s.1.g00001.1, FANhyb_rscf00003812.1.g00001.1, FANhyb_icon00015413_a.1.g00001.1, FANhyb_icon00033434_a.1.g00001.1, FANhyb_icon00023507_a.1.g00001.1, FANhyb_rscf00000213.1.g00004.1, FANhyb_icon00015339_a.1.g00001.1, FANhyb_icon14381777_s.1.g00001.1, FANhyb_icon18572059_o.1.g00001.1, FANhyb_icon00051605_a.1.g00001.1, FANhyb_rscf00000175.1.g00008.1, FANhyb_rscf00001603.1.g00002.1, FANhyb_iscf00279896_1_o.1.g00001.1, FANhyb_icon19423667_s.1.g00001.1, FANhyb_rscf00000066.1.g00008.1, FANhyb_rscf00000147.1.g00011.1, FANhyb_icon15376073_s.1.g00002.1, FANhyb_rscf00000216.1.g00006.1, FANhyb_icon14629641_s.1.g00001.1, FANhyb_icon15980990_s.1.g00001.1, FANhyb_rscf00001686.1.g00002.1,
FANhyb_rscf00000617.1.g00009.1, FANhyb_icon20091505_s.1.g00001.1, FANhyb_icon00043636_a.1.g00001.1, FANhyb_rscf00002053.1.g00001.1, FANhyb_icon19416925_s.1.g00001.1, FANhyb_icon15114465_s.1.g00001.1, FANhyb_icon19624013_s.1.g00001.1, FANhyb_rscf00000016.1.g00033.1, FANhyb_icon18046601_s.1.g00001.1, FANhyb_icon19730153_s.1.g00001.1, FANhyb_icon16515157_o.1.g00001.1, FANhyb_rscf00000962.1.g00005.1, FANhyb_icon00045577_a.1.g00001.1, FANhyb_icon00021217_a.1.g00001.1, FANhyb_rscf00000004.1.g00022.1, FANhyb_icon00023305_a.1.g00001.1, FANhyb_icon00014254_a.1.g00001.1, FANhyb_icon00040114_a.1.g00001.1, FANhyb_iscf00244538_s.1.g00001.1, FANhyb_rscf00000157.1.g00010.1, FANhyb_icon00046872_a.1.g00001.1, FANhyb_icon18752283_o.1.g00001.1, FANhyb_icon15846022_s.1.g00001.1, FANhyb_icon15790744_s.1.g00001.1, FANhyb_icon20059295_s.1.g00001.1,
FANhyb_icon19911167_s.1.g00001.1, FANhyb_icon18995685_o.1.g00001.1, FANhyb_icon20018081_s.1.g00001.1, FANhyb_icon18921853_o.1.g00001.1, FANhyb_icon18347085_s.1.g00001.1, FANhyb_icon00027729_a.1.g00002.1, FANhyb_rscf00000623.1.g00001.1, FANhyb_rscf00000577.1.g00001.1, FANhyb_iscf00187510_1_s.1.g00001.1, FANhyb_rscf00000001.1.g00021.1, FANhyb_icon00035054_a.1.g00001.1, FANhyb_icon00050107_a.1.g00002.1, FANhyb_icon00011691_a.1.g00001.1, FANhyb_icon00031060_a.1.g00001.1, FANhyb_icon00030933_a.1.g00001.1, FANhyb_rscf00000435.1.g00007.1, FANhyb_rscf00001380.1.g00003.1, FANhyb_icon19932383_s.1.g00001.1, FANhyb_rscf00003213.1.g00001.1, FANhyb_rscf00005638.1.g00002.1, FANhyb_icon00009994_a.1.g00001.1, FANhyb_icon00003513_a.1.g00001.1, FANhyb_icon00020475_a.1.g00001.1, FANhyb_icon00059852_a.1.g00001.1, FANhyb_icon00028779_a.1.g00001.1,
FANhyb_rscf00000426.1.g00009.1, FANhyb_rscf00004051.1.g00001.1, FANhyb_rscf00000581.1.g00004.1, FANhyb_icon00018149_a.1.g00001.1, FANhyb_icon00024192_a.1.g00001.1, FANhyb_icon17055502_s.1.g00001.1, FANhyb_icon20340869_s.1.g00001.1, FANhyb_rscf00000028.1.g00003.1, FANhyb_icon00031868_a.1.g00001.1, FANhyb_icon18559239_s.1.g00001.1, FANhyb_rscf00000814.1.g00005.1, FANhyb_icon18934657_s.1.g00001.1, FANhyb_rscf00001141.1.g00005.1, FANhyb_rscf00000145.1.g00004.1, FANhyb_rscf00000575.1.g00004.1, FANhyb_rscf00000264.1.g00007.1, FANhyb_icon16113583_o.1.g00001.1, FANhyb_icon17402580_o.1.g00001.1, FANhyb_icon00006163_a.1.g00001.1, FANhyb_icon00025097_a.1.g00001.1, FANhyb_icon17296940_s.1.g00001.1, FANhyb_rscf00000308.1.g00003.1, FANhyb_icon00009249_a.1.g00001.1, FANhyb_icon00019531_a.1.g00001.1, FANhyb_iscf00093598_o.1.g00001.1,
FANhyb_rscf00001846.1.g00002.1, FANhyb_icon20407369_s.1.g00001.1, FANhyb_icon20390783_s.1.g00001.1, FANhyb_rscf00000449.1.g00010.1, FANhyb_iscf00348634_s.1.g00001.1, FANhyb_icon00059454_a.1.g00001.1, FANhyb_icon00047111_a.1.g00001.1, FANhyb_icon19019029_r.1.g00001.1, FANhyb_rscf00000329.1.g00018.1, FANhyb_icon18766843_o.1.g00001.1, FANhyb_icon00011746_a.1.g00001.1, FANhyb_icon00016663_a.1.g00001.1, FANhyb_icon00008511_a.1.g00001.1, FANhyb_rscf00000409.1.g00003.1, FANhyb_icon00027785_a.1.g00001.1, FANhyb_icon16481071_o.1.g00001.1, FANhyb_icon18883807_s.1.g00001.1, FANhyb_icon19643859_s.1.g00001.1, FANhyb_icon00055479_a.1.g00001.1, FANhyb_icon00038352_a.1.g00001.1, FANhyb_icon00042452_a.1.g00001.1, FANhyb_icon00037709_a.1.g00001.1, FANhyb_icon15585146_o.1.g00001.1, FANhyb_rscf00000512.1.g00011.1, FANhyb_rscf00000031.1.g00025.1,
FANhyb_icon00004003_a.1.g00001.1, FANhyb_icon16477199_o.1.g00001.1, FANhyb_rscf00000705.1.g00004.1, FANhyb_icon14348227_s.1.g00001.1, FANhyb_icon18123617_s.1.g00001.1, FANhyb_icon18457943_s.1.g00001.1, FANhyb_rscf00001337.1.g00005.1, FANhyb_rscf00001455.1.g00004.1, FANhyb_icon19641255_s.1.g00001.1, FANhyb_icon00064609_a.1.g00001.1, FANhyb_icon19075387_o.1.g00001.1, FANhyb_icon20080633_s.1.g00001.1, FANhyb_rscf00001441.1.g00002.1, FANhyb_rscf00000741.1.g00004.1, FANhyb_rscf00000585.1.g00003.1, FANhyb_icon00053805_a.1.g00001.1, FANhyb_icon18624239_s.1.g00001.1, FANhyb_icon19886777_s.1.g00001.1, FANhyb_icon18658169_s.1.g00001.1, FANhyb_rscf00005346.1.g00001.1, FANhyb_rscf00000648.1.g00002.1, FANhyb_rscf00000007.1.g00041.1, FANhyb_rscf00000232.1.g00005.1, FANhyb_icon00048616_a.1.g00001.1, FANhyb_rscf00000404.1.g00001.1,
FANhyb_icon15741716_o.1.g00001.1, FANhyb_icon20364599_s.1.g00001.1, FANhyb_rscf00001726.1.g00002.1, FANhyb_icon14838779_r.1.g00001.1, FANhyb_iscf00002102_o.1.g00001.1, FANhyb_icon00045353_a.1.g00001.1, FANhyb_icon18990619_o.1.g00001.1, FANhyb_icon15420459_o.1.g00001.1, FANhyb_icon00032098_a.1.g00001.1, FANhyb_icon19593311_s.1.g00001.1, FANhyb_rscf00000257.1.g00012.1, FANhyb_icon00003828_a.1.g00001.1, FANhyb_icon00020153_a.1.g00001.1, FANhyb_icon00012630_a.1.g00001.1, FANhyb_rscf00000835.1.g00005.1, FANhyb_icon00026252_a.1.g00001.1, FANhyb_icon16987812_r.1.g00001.1, FANhyb_icon00001149_a.1.g00001.1, FANhyb_icon18615717_o.1.g00002.1, FANhyb_rscf00000291.1.g00002.1, FANhyb_rscf00000490.1.g00007.1, FANhyb_icon00032142_a.1.g00001.1, FANhyb_rscf00004089.1.g00001.1, FANhyb_rscf00000140.1.g00011.1, FANhyb_icon00019328_a.1.g00001.1,
FANhyb_rscf00002850.1.g00002.1, FANhyb_icon00029044_a.1.g00001.1, FANhyb_icon00043993_a.1.g00001.1, FANhyb_icon13586797_o.1.g00001.1, FANhyb_rscf00000338.1.g00007.1, FANhyb_rscf00001436.1.g00001.1, FANhyb_icon16380449_s.1.g00001.1, FANhyb_icon00010342_a.1.g00001.1, FANhyb_rscf00001014.1.g00001.1, FANhyb_iscf00349432_s.1.g00001.1, FANhyb_icon00037874_a.1.g00001.1, FANhyb_icon00035892_a.1.g00001.1, FANhyb_icon17268882_s.1.g00001.1, FANhyb_icon16331075_o.1.g00001.1, FANhyb_icon17792135_s.1.g00001.1, FANhyb_icon00033621_a.1.g00001.1, FANhyb_icon17979081_r.1.g00001.1, FANhyb_icon00004457_a.1.g00001.1, FANhyb_rscf00000168.1.g00010.1, FANhyb_rscf00006353.1.g00001.1, FANhyb_rscf00004517.1.g00001.1, FANhyb_rscf00001336.1.g00002.1, FANhyb_rscf00001181.1.g00002.1, FANhyb_icon14265197_r.1.g00001.1, FANhyb_rscf00000430.1.g00001.1
